Organism: Bacillus solimangrovi. Proteins placed by automatic annotation (unreviewed entries).

Member: ribonucleoside-diphosphate reductase (EC 1.17.4.1). Genes: BFG57_13240 (A0A1E5LGB2), BFG57_13245 (A0A1E5LGB5)
  a 2'-deoxyribonucleoside 5'-diphosphate + [thioredoxin]-disulfide + H2O = a ribonucleoside 5'-diphosphate + [thioredoxin]-dithiol [RHEA:23252]

Pathway: DNA replication (genetic information processing) in Bacillus solimangrovi.
